One subsystem of EMBL GEMs Bacillus cecembensis DSM 21993, a genome-scale metabolic model of Bacillus cecembensis DSM 21993: 4 reactions and 4 genes.
The model file names no subsystems; reactions are grouped by the subsystem or pathway that their identifiers have in BiGG, VMH, KEGG or MetaCyc, so a group may be only a fragment of its pathway.

- AMP + Inorganic triphosphate <=> ADP + Diphosphate in the cytosol. Adenylate kinase (Inorganic triphosphate) (EC 2.7.4.3), encoded by WP_057986260.1.
- CMP + H+ + H2O => Ammonium + UMP in the cytosol. CMP deaminase (EC 3.5.4.12), encoded by WP_057988268.1.
- ATP + Ammonium + UTP => ADP + CTP + 2 H+ + Phosphate in the cytosol. CTP synthase  NH3 (EC 6.3.4.2), encoded by WP_057986702.1.
- H+ + H2O + 5-Methylcytosine <=> Ammonium + Thymine in the cytosol. 5-Methylcytosine aminohydrolase (EC 3.5.4.1), encoded by WP_057990089.1.

Genes: WP_057986260.1, WP_057988268.1, WP_057986702.1, WP_057990089.1

Subsystem: Nucleotide Metabolism